KDO(2)-lipid A biosynthesis in Vibrio tetraodonis subsp. pristinus

Class: Glycolipid biosynthesis. Proteins placed by automatic annotation (unreviewed entries).

Sub-pathway: KDO(2)-lipid A from CMP-3-deoxy-D-manno-octulosonate and lipid IV(A)
Step 3 of 4: Kdo2-lipid IVA acyltransferase (EC 2.3.1.241). Genes: lpxL (GTG28_16310, A0A6L8LXD8)
  an alpha-Kdo-(2->4)-alpha-Kdo-(2->6)-lipid IVA + a fatty acyl-[ACP] = an alpha-Kdo-(2->4)-alpha-Kdo-(2->6)-(acyl)-lipid IVA + holo-[ACP] [RHEA:69396]
Step 4 of 4: acyl-Kdo2-lipid IVA acyltransferase (EC 2.3.1.243). Genes: lpxM (GTG28_16315, A0A6L8LYC1)
  an alpha-Kdo-(2->4)-alpha-Kdo-(2->6)-(acyl)-lipid IVA + a fatty acyl-[ACP] = an alpha-Kdo-(2->4)-alpha-Kdo-(2->6)-lipid A + holo-[ACP] [RHEA:69400]

Not placed at a step:
Other members. Genes: acpP (GTG28_11910, A0A6L8LZ58)
